Organism: Zostera marina. Proteins placed by automatic annotation (unreviewed entries).

Sub-pathway: CoA from (R)-pantothenate
Step 1 of 5: pantothenate kinase (EC 2.7.1.33). Genes: ZOSMA_43G00030 (A0A0K9P1G7), ZOSMA_27G00180 (A0A0K9PDC5)
  (R)-pantothenate + ATP = (R)-4'-phosphopantothenate + ADP + H(+) [RHEA:16373]
  (R)-4'-phosphopantetheine + H2O = (R)-pantetheine + phosphate [RHEA:68328]
  (R)-4'-phosphopantetheine sulfonate + H2O = (R)-pantetheine sulfonate + phosphate [RHEA:68336]

Pathway: coenzyme A biosynthesis (cofactor biosynthesis) in Zostera marina.
